Coenzyme A biosynthesis in Glacieibacterium frigidum

Class: Cofactor biosynthesis. Proteins placed by automatic annotation (unreviewed entries).

Sub-pathway: CoA from (R)-pantothenate
Step 1 of 5: pantothenate kinase (EC 2.7.1.33). Genes: coaX (FMM06_07135, A0A552UI49)
  (R)-pantothenate + ATP = (R)-4'-phosphopantothenate + ADP + H(+) [RHEA:16373]
Step 3 of 5: phosphopantothenoylcysteine decarboxylase (EC 4.1.1.36); phosphopantothenate--cysteine ligase (CTP) (EC 6.3.2.5). Genes: coaBC (FMM06_02420, A0A552UFW2)
  N-[(R)-4-phosphopantothenoyl]-L-cysteine + H(+) = (R)-4'-phosphopantetheine + CO2 [RHEA:16793]
  (R)-4'-phosphopantothenate + L-cysteine + CTP = N-[(R)-4-phosphopantothenoyl]-L-cysteine + CMP + diphosphate + H(+) [RHEA:19397]
Step 4 of 5: pantetheine-phosphate adenylyltransferase (EC 2.7.7.3). Genes: coaD (FMM06_06565, A0A552UHU7)
  (R)-4'-phosphopantetheine + ATP + H(+) = 3'-dephospho-CoA + diphosphate [RHEA:19801]
Step 5 of 5: dephospho-CoA kinase (EC 2.7.1.24). Genes: coaE (FMM06_15600, A0A552UA34)
  3'-dephospho-CoA + ATP = ADP + CoA + H(+) [RHEA:18245]
